Organism: Oceanobacillus sojae. Proteins placed by automatic annotation (unreviewed entries).

Sub-pathway: 4-methyl-5-(2-phosphoethyl)-thiazole from 5-(2-hydroxyethyl)-4-methylthiazole
Step 1 of 1: hydroxyethylthiazole kinase (EC 2.7.1.50). Genes: thiM (OSO01_26390, A0A511ZKI1)
  5-(2-hydroxyethyl)-4-methylthiazole + ATP = 4-methyl-5-(2-phosphooxyethyl)-thiazole + ADP + H(+) [RHEA:24212]

Sub-pathway: thiamine phosphate from 4-amino-2-methyl-5-diphosphomethylpyrimidine and 4-methyl-5-(2-phosphoethyl)-thiazole
Step 1 of 1: thiamine phosphate synthase (EC 2.5.1.3). Genes: thiE1 (OSO01_26380, A0A511ZKE7)
  2-(2-carboxy-4-methylthiazol-5-yl)ethyl phosphate + 4-amino-2-methyl-5-(diphosphooxymethyl)pyrimidine + 2 H(+) = thiamine phosphate + CO2 + diphosphate [RHEA:47848]
  2-[(2R,5Z)-2-carboxy-4-methylthiazol-5(2H)-ylidene]ethyl phosphate + 4-amino-2-methyl-5-(diphosphooxymethyl)pyrimidine + 2 H(+) = thiamine phosphate + CO2 + diphosphate [RHEA:47844]
  4-methyl-5-(2-phosphooxyethyl)-thiazole + 4-amino-2-methyl-5-(diphosphooxymethyl)pyrimidine + H(+) = thiamine phosphate + diphosphate [RHEA:22328]

Sub-pathway: thiamine diphosphate from thiamine phosphate
Step 1 of 1: thiamine-phosphate kinase (EC 2.7.4.16). Genes: thiL (OSO01_39590, A0A511ZP39)
  thiamine phosphate + ATP = thiamine diphosphate + ADP [RHEA:15913]

Not placed at a step:
Member: glycine oxidase (EC 1.4.3.19). Genes: goxB (OSO01_08100, A0A511ZFA3)
  glycine + O2 + H2O = glyoxylate + H2O2 + NH4(+) [RHEA:11532]
Member: tRNA uracil 4-sulfurtransferase (EC 2.8.1.4). Genes: thiI (OSO01_28140, A0A511ZKX2)
  [ThiI sulfur-carrier protein]-S-sulfanyl-L-cysteine + a uridine in tRNA + 2 reduced [2Fe-2S]-[ferredoxin] + ATP + H(+) = [ThiI sulfur-carrier protein]-L-cysteine + a 4-thiouridine in tRNA + 2 oxidized [2Fe-2S]-[ferredoxin] + AMP + diphosphate [RHEA:24176]
  [ThiS sulfur-carrier protein]-C-terminal Gly-Gly-AMP + S-sulfanyl-L-cysteinyl-[cysteine desulfurase] + AH2 = [ThiS sulfur-carrier protein]-C-terminal-Gly-aminoethanethioate + L-cysteinyl-[cysteine desulfurase] + A + AMP + 2 H(+) [RHEA:43340]
Member: thiazole synthase (EC 2.8.1.10). Genes: thiG (OSO01_08120, A0A511ZF51)
  [ThiS sulfur-carrier protein]-C-terminal-Gly-aminoethanethioate + 2-iminoacetate + 1-deoxy-D-xylulose 5-phosphate = [ThiS sulfur-carrier protein]-C-terminal Gly-Gly + 2-[(2R,5Z)-2-carboxy-4-methylthiazol-5(2H)-ylidene]ethyl phosphate + 2 H2O + H(+) [RHEA:26297]
Member: aminopyrimidine aminohydrolase (EC 3.5.99.2). Genes: OSO01_35900 (A0A511ZN25)
  4-amino-5-aminomethyl-2-methylpyrimidine + H2O = 4-amino-5-hydroxymethyl-2-methylpyrimidine + NH4(+) [RHEA:31799]
  thiamine + H2O = 5-(2-hydroxyethyl)-4-methylthiazole + 4-amino-5-hydroxymethyl-2-methylpyrimidine + H(+) [RHEA:17509]

Pathway: thiamine diphosphate biosynthesis (cofactor biosynthesis) in Oceanobacillus sojae.
